Fatty Acid Degradation in unclassified Lachnospiraceae (metagenomic species pangenome msp_1407)
Subsystem of Gut microbiome atlas model msp_1407, a genome-scale metabolic model of unclassified Lachnospiraceae (metagenomic species pangenome msp_1407). It holds 6 reactions.
The model file names no subsystems; reactions are grouped by the subsystem or pathway that their identifiers have in BiGG, VMH, KEGG or MetaCyc, so a group may be only a fragment of its pathway.

1. Acetyl-CoA:acetyl-CoA C-acetyltransferase (rxn00178), EC 2.3.1.16, 2.3.1.9
   CoA + Acetoacetyl-CoA -> 2 Acetyl-CoA  (cytosol)

2. (S)-3-Hydroxybutanoyl-CoA hydro-lyase (rxn02167), EC 4.2.1.17
   (S)-3-Hydroxybutyryl-CoA <-> H2O + Crotonyl-CoA  (cytosol)

3. Butanoyl-CoA:oxygen 2-oxidoreductase (rxn00872), EC 1.3.3.6, 1.3.99.2, 1.3.99.3, 1.3.99.-
   Crotonyl-CoA + FADH2 -> FAD + Butyryl-CoA  (cytosol)

4. Hexanoyl-CoA:(acceptor) 2,3-oxidoreductase (rxn03251), EC 1.3.3.6, 1.3.99.2, 1.3.99.3, 1.3.99.13, 1.3.99.-
   FADH2 + (2E)-Hexenoyl-CoA -> FAD + Hexanoyl-CoA  (cytosol)

5. primary_alcohol:NAD+ oxidoreductase (rxn05871), EC 1.1.1.1, 1.1.1.71
   NADH + H+ + RCHO -> NAD + 1-Alcohol  (cytosol)

6. Rubredoxin:NAD+ oxidoreductase (rxn06071), EC 1.18.1.1, 1.18.1.4
   NAD + Reduced rubredoxin <-> NADH + H+ + Oxidized rubredoxin  (cytosol)